Organism: Ifrita kowaldi. Proteins placed by automatic annotation (unreviewed entries).

Member: L-serine-phosphatidylethanolamine phosphatidyltransferase (EC 2.7.8.29). Genes: Ptdss1_0 (IFRKOW_R01359, A0A7K6PIR9)
  a 1,2-diacyl-sn-glycero-3-phosphoethanolamine + L-serine = a 1,2-diacyl-sn-glycero-3-phospho-L-serine + ethanolamine [RHEA:27606]
  1-hexadecanoyl-2-(4Z,7Z,10Z,13Z,16Z,19Z-docosahexaenoyl)-sn-glycero-3-phosphoethanolamine + L-serine = 1-hexadecanoyl-2-(4Z,7Z,10Z,13Z,16Z,19Z-docosahexaenoyl)-sn-glycero-3-phosphoserine + ethanolamine [RHEA:41488]
  1-(1Z-octadecenyl)-2-(9Z-octadecenoyl)-sn-glycero-3-phosphoethanolamine + L-serine = 1-(1Z-octadecenyl)-2-(9Z-octadecenoyl)-sn-glycero-3-phospho-L-serine + ethanolamine [RHEA:41600]
  1-(1Z-octadecenyl)-2-(4Z,7Z,10Z,13Z,16Z,19Z-docosahexaenoyl)-sn-glycero-3-phosphoethanolamine + L-serine = 1-(1Z-octadecenyl)-2-(4Z,7Z,10Z,13Z,16Z,19Z-docosahexaenoyl)-sn-glycero-3-phospho-L-serine + ethanolamine [RHEA:41496]
  1-(1Z-octadecenyl)-2-(5Z,8Z,11Z,14Z- eicosatetraenoyl)-sn-glycero-3-phosphoethanolamine + L-serine = 1-(1Z-octadecenyl)-2-(5Z,8Z,11Z,14Z-eicosatetraenoyl)-sn-glycero-3-phospho-L-serine + ethanolamine [RHEA:41604]
  1-hexadecanoyl-2-(9Z-octadecenoyl)-sn-glycero-3-phosphoethanolamine + L-serine = 1-hexadecanoyl-2-(9Z-octadecenoyl)-sn-glycero-3-phospho-L-serine + ethanolamine [RHEA:41484]
  1-octadecanoyl-2-(5Z,8Z,11Z,14Z)-eicosatetraenoyl-sn-glycero-3-phosphoethanolamine + L-serine = 1-octadecanoyl-2-(5Z,8Z,11Z,14Z)-eicosatetraenoyl-sn-glycero-3-phosphoserine + ethanolamine [RHEA:41500]
  1-octadecanoyl-2-(4Z,7Z,10Z,13Z,16Z,19Z-docosahexaenoyl)-sn-glycero-3-phosphoethanolamine + L-serine = 1-octadecanoyl-2-(4Z,7Z,10Z,13Z,16Z,19Z-docosahexaenoyl)-sn-glycero-3-phosphoserine + ethanolamine [RHEA:41492]
  1-octadecanoyl-2-(9Z-octadecenoyl)-sn-glycero-3-phosphoethanolamine + L-serine = 1-octadecanoyl-2-(9Z-octadecenoyl)-sn-glycero-3-phospho-L-serine + ethanolamine [RHEA:40795]
Member: L-serine-phosphatidylethanolamine phosphatidyltransferase (EC 2.7.8.29). Genes: Ptdss1_1 (IFRKOW_R02137, A0A7K6PJB1)
  a 1,2-diacyl-sn-glycero-3-phosphoethanolamine + L-serine = a 1,2-diacyl-sn-glycero-3-phospho-L-serine + ethanolamine [RHEA:27606]
  a 1,2-diacyl-sn-glycero-3-phosphocholine + L-serine = a 1,2-diacyl-sn-glycero-3-phospho-L-serine + choline [RHEA:45088]

Pathway: phosphatidylserine biosynthesis (phospholipid metabolism) in Ifrita kowaldi.
